Fructose and mannose metabolism - Kwoniella dejecticola
KEGG pathway kdj00051
Organism: Kwoniella dejecticola (Eukaryotes > Fungi > Basidiomycetes > Tremellomycetes)
Derived from the reference map by orthology, which does not show that the pathway is active here.
Class: Metabolism > Carbohydrate metabolism

[GDP-Man biosynthesis, Man => GDP-Man (module M01015, complete in this genome)]
(1) D-Mannose => D-Mannose 6-phosphate. ATP + D-Mannose <=> ADP + D-Mannose 6-phosphate (R01326, EC 2.7.1.1). Catalysed by hexokinase: I303_102461 (28966175), I303_103661 (28967381).
(2) D-Mannose 6-phosphate <=> D-Mannose 1-phosphate (R01818, EC 5.4.2.8). Catalysed by phosphomannomutase: I303_100910 (28964613).
(3) D-Mannose 1-phosphate => GDP-mannose. GTP + D-Mannose 1-phosphate <=> Diphosphate + GDP-mannose (R00885, EC 2.7.7.13). Catalysed by mannose-1-phosphate guanylyltransferase: I303_105973 (28969692), I303_107853 (28971556).

[GDP-L-Fuc biosynthesis, GDP-Man => GDP-L-Fuc (module M01016, complete in this genome)]
(1) GDP-mannose => GDP-4-dehydro-6-deoxy-D-mannose. GDP-mannose <=> GDP-4-dehydro-6-deoxy-D-mannose + H2O (R00888, EC 4.2.1.47). Catalysed by GDPmannose 4,6-dehydratase: I303_103376 (28967098).
(2) GDP-4-dehydro-6-deoxy-D-mannose => GDP-L-fucose. GDP-L-fucose + NADP+ <=> GDP-4-dehydro-6-deoxy-D-mannose + NADPH + H+ (R05692, EC 1.1.1.271). Catalysed by GDP-L-fucose synthase: I303_100544 (28964244).

[Further reactions]
* D-Fructose 6-phosphate <=> D-Mannose 6-phosphate. D-Mannose 6-phosphate <=> D-Fructose 6-phosphate (R00772, EC 5.3.1.8). Catalysed by mannose-6-phosphate isomerase: I303_102140 (28965418), I303_107557 (28971266).
* D-Fructose => D-Fructose 6-phosphate. ATP + D-Fructose <=> ADP + D-Fructose 6-phosphate (R00760, EC 2.7.1.1). Catalysed by hexokinase: I303_102461, I303_103661.
* D-Fructose 6-phosphate => D-Fructose 1,6-bisphosphate. ATP + D-Fructose 6-phosphate <=> ADP + D-Fructose 1,6-bisphosphate (R00756, EC 2.7.1.11). Catalysed by 6-phosphofructokinase 1: I303_102070 (28965488).
* D-Fructose 1,6-bisphosphate => D-Fructose 6-phosphate. D-Fructose 1,6-bisphosphate + H2O <=> D-Fructose 6-phosphate + Orthophosphate (R00762, EC 3.1.3.11). Catalysed by fructose-1,6-bisphosphatase I: I303_104261 (28968461).
* D-Fructose 1,6-bisphosphate <=> D-Glyceraldehyde 3-phosphate. D-Fructose 1,6-bisphosphate <=> Glycerone phosphate + D-Glyceraldehyde 3-phosphate (R01068, EC 4.1.2.13). Catalysed by fructose-bisphosphate aldolase, class II: I303_104002 (28967719), I303_106968 (28970068), I303_107836 (28971539).
* D-Glyceraldehyde 3-phosphate <=> Glycerone phosphate (R01015, EC 5.3.1.1). Catalysed by triosephosphate isomerase (TIM): I303_105728 (28969449).
* beta-D-Fructose 2,6-bisphosphate => D-Fructose 6-phosphate. beta-D-Fructose 2,6-bisphosphate + H2O <=> D-Fructose 6-phosphate + Orthophosphate (R00763, EC 3.1.3.46). Catalysed by 6-phosphofructo-2-kinase / fructose-2,6-biphosphatase 2: I303_107203 (28970303); 6-phosphofructo-2-kinase / fructose-2,6-biphosphatase 4: I303_107804 (28971507).
* D-Fructose 1-phosphate <=> Glycerone phosphate + D-Glyceraldehyde (R02568, EC 4.1.2.13). Catalysed by fructose-bisphosphate aldolase, class II: I303_104002, I303_106968, I303_107836.
* D-Glyceraldehyde => D-Glyceraldehyde 3-phosphate. ATP + D-Glyceraldehyde <=> ADP + D-Glyceraldehyde 3-phosphate (R01059, EC 2.7.1.28). Catalysed by triose/dihydroxyacetone kinase / FAD-AMP lyase (cyclizing): I303_100967 (28964670), I303_106969 (28970069), I303_107829 (28971532).
* L-Rhamnofuranose => L-Rhamnono-1,4-lactone. L-Rhamnofuranose + NAD+ <=> L-Rhamnono-1,4-lactone + NADH + H+ (R03942, EC 1.1.1.173). Catalysed by L-rhamnose 1-dehydrogenase: I303_103330 (28967052).
* L-Rhamnonate => 2-Dehydro-3-deoxy-L-rhamnonate. L-Rhamnonate <=> 2-Dehydro-3-deoxy-L-rhamnonate + H2O (R03774, EC 4.2.1.90). Catalysed by L-rhamnonate dehydratase: I303_103329 (28967051).
* D-Sorbitol <=> D-Fructose. D-Sorbitol + NAD+ <=> D-Fructose + NADH + H+ (R00875, EC 1.1.1.14). Catalysed by L-iditol 2-dehydrogenase: I303_102067 (28965491).
* D-Allose 6-phosphate <=> D-Allulose 6-phosphate (R09030, EC 5.3.1.6). Catalysed by ribose 5-phosphate isomerase B: I303_107828 (28971531).
* L-Fuconate => 2-Dehydro-3-deoxy-L-fuconate. L-Fuconate <=> 2-Dehydro-3-deoxy-L-fuconate + H2O (R03688, EC 4.2.1.68). Catalysed by L-fuconate dehydratase: I303_103926 (28967642).
* L-Rhamnose => L-Rhamnono-1,4-lactone. L-Rhamnose + NADP+ <=> L-Rhamnono-1,4-lactone + NADPH + H+ (R10788, EC 1.1.1.377, 1.1.1.378). Catalysed by L-rhamnose 1-dehydrogenase: I303_103330.
* L-Rhamnose => L-Rhamnono-1,4-lactone. L-Rhamnose + NAD+ <=> L-Rhamnono-1,4-lactone + NADH + H+ (R10995, EC 1.1.1.378). Catalysed by L-rhamnose 1-dehydrogenase: I303_103330.

[Modules complete in this genome]
* GDP-L-Fuc biosynthesis, GDP-Man => GDP-L-Fuc (M01016)
* GDP-Man biosynthesis, Man => GDP-Man (M01015)
* GDP-Man biosynthesis, Fru-6P => GDP-Man (M01000)
